A KEGG organism pathway
Organism: Candidatus Phytoplasma asteris (Prokaryotes > Bacteria > Mycoplasmatota > Phytoplasma)
Genes are placed on KEGG's reference pathway by orthology. The organism may not use every step.
Only part of this genome's gene assignments is listed here.

## Genes
QN326_03810: Preprotein translocase secY subunit [K03076]

The pathway described above: Protein export - Candidatus Phytoplasma asteris
KEGG pathway pase03060
Class: Genetic Information Processing > Folding, sorting and degradation

The protein export is the active transport of proteins from the cytoplasm to the exterior of the cell, or to the periplasmic compartment in Gram-negative bacteria. The sec dependent pathway is the general protein export system that transports newly synthesized proteins into or across the cell membrane. The translocation channel is formed from a conserved trimeric membrane protein complex, called the Sec61/SecY complex. The twin-arginine translocation (Tat) pathway is another protein transport system that transports folded proteins in bacteria, archaea, and chloroplasts. Many Tat systems comprise three functionally different membrane proteins, TatA, TatB, and TatC, but TatA and TatE seem to have overlapping functions, with TatA having by far the more important role.
